Dimethylallyl diphosphate biosynthesis in Oligella urethralis DNF00040

Class: Isoprenoid biosynthesis. Proteins placed by automatic annotation (unreviewed entries).

Sub-pathway: dimethylallyl diphosphate from (2E)-4-hydroxy-3-methylbutenyl diphosphate
Step 1 of 1: 4-hydroxy-3-methylbut-2-enyl diphosphate reductase (EC 1.17.7.4). Genes: ispH (HMPREF2130_05990, A0A096BBZ5)
  dimethylallyl diphosphate + 2 oxidized [2Fe-2S]-[ferredoxin] + H2O = (2E)-4-hydroxy-3-methylbut-2-enyl diphosphate + 2 reduced [2Fe-2S]-[ferredoxin] + 2 H(+) [RHEA:24825]
  isopentenyl diphosphate + 2 oxidized [2Fe-2S]-[ferredoxin] + H2O = (2E)-4-hydroxy-3-methylbut-2-enyl diphosphate + 2 reduced [2Fe-2S]-[ferredoxin] + 2 H(+) [RHEA:24488]
